Organism: Poseidonibacter parvus. Proteins placed by automatic annotation (unreviewed entries).

Member: phosphatidylglycerol--prolipoprotein diacylglyceryl transferase (EC 2.5.1.145). Genes: lgt (LPB137_07055, A0A1P8KM37)
  L-cysteinyl-[prolipoprotein] + a 1,2-diacyl-sn-glycero-3-phospho-(1'-sn-glycerol) = an S-1,2-diacyl-sn-glyceryl-L-cysteinyl-[prolipoprotein] + sn-glycerol 1-phosphate + H(+) [RHEA:56712]

Pathway: lipoprotein biosynthesis (diacylglyceryl transfer) (protein modification) in Poseidonibacter parvus.
